Araha.36995s0001 targets
Arabidopsis halleri, PlantRegMap

Method: promoter motif matches that lie in conserved elements or pass the FunTFBS conservation filter

Targets with a functional binding site (FunTFBS) (52):
Araha.0028s0012, Araha.0391s0007, Araha.0447s0002, Araha.0602s0014, Araha.0650s0017, Araha.10789s0009, Araha.11630s0005, Araha.11630s0006, Araha.12255s0006, Araha.1283s0004, Araha.13525s0010, Araha.14088s0007, Araha.14704s0002, Araha.1474s0007, Araha.14813s0004, Araha.15432s0001, Araha.15883s0002, Araha.16776s0002, Araha.17389s0001, Araha.1871s0004, Araha.19411s0001, Araha.23239s0002, Araha.23250s0002, Araha.23444s0005, Araha.23444s0006,
Araha.24043s0001, Araha.2415s0005, Araha.24867s0012, Araha.26638s0002, Araha.2722s0007, Araha.2722s0008, Araha.29100s0003, Araha.3093s0026, Araha.3105s0044, Araha.33615s0001, Araha.3425s0001, Araha.35014s0003, Araha.41373s0002, Araha.44914s0001, Araha.5103s0005, Araha.5588s0003, Araha.6174s0028, Araha.6308s0005, Araha.6837s0006, Araha.6929s0002, Araha.7283s0008, Araha.7283s0009, Araha.7562s0003, Araha.7575s0001, Araha.8490s0005,
Araha.8792s0001, Araha.9462s0004

Targets with a motif in a conserved element (80):
Araha.29161s0002, Araha.1138s0014, Araha.0689s0021, Araha.4262s0012, Araha.9585s0004, Araha.3539s0016, Araha.4531s0010, Araha.5020s0003, Araha.1615s0012, Araha.15483s0005, Araha.2056s0002, Araha.38519s0001, Araha.10310s0007, Araha.0368s0012, Araha.1138s0015, Araha.35000s0002, Araha.32204s0002, Araha.28740s0003, Araha.12857s0002, Araha.3353s0003, Araha.4647s0016, Araha.3091s0009, Araha.7805s0013, Araha.5372s0002, Araha.0971s0021,
Araha.1416s0004, Araha.15627s0013, Araha.18525s0001, Araha.7837s0023, Araha.1089s0010, Araha.7942s0007, Araha.4353s0009, Araha.9570s0012, Araha.4860s0006, Araha.39200s0005, Araha.12732s0003, Araha.3353s0004, Araha.2163s0008, Araha.4647s0017, Araha.0722s0004, Araha.7109s0015, Araha.18996s0001, Araha.2674s0005, Araha.15608s0004, Araha.0602s0025, Araha.1610s0014, Araha.5052s0037, Araha.4414s0021, Araha.1773s0001, Araha.6424s0018,
Araha.1407s0038, Araha.1854s0009, Araha.20392s0011, Araha.5855s0005, Araha.1138s0024, Araha.3405s0002, Araha.2756s0001, Araha.8755s0004, Araha.10586s0005, Araha.24854s0001, Araha.0436s0001, Araha.2817s0011, Araha.4260s0003, Araha.4260s0004, Araha.0382s0003, Araha.12210s0016, Araha.27556s0003, Araha.2779s0008, Araha.2044s0004, Araha.16804s0016, Araha.1744s0006, Araha.1407s0039, Araha.11285s0004, Araha.35607s0005, Araha.1612s0016,
Araha.8060s0005, Araha.12057s0004, Araha.4687s0005, Araha.7305s0005, Araha.29924s0003
